Oxidative phosphorylation in Aplosporella prunicola CBS 121167

Class: Energy metabolism. Proteins placed by automatic annotation (unreviewed entries).

Member: cytochrome-c oxidase (EC 7.1.1.9). Genes: K452DRAFT_240020 (A0A6A6AV46), K452DRAFT_330033 (A0A6A6AVQ6)
  4 Fe(II)-[cytochrome c] + O2 + 8 H(+)(in) = 4 Fe(III)-[cytochrome c] + 2 H2O + 4 H(+)(out) [RHEA:11436]
Other members. Genes: K452DRAFT_291740 (A0A6A6B390), K452DRAFT_288917 (A0A6A6B8A3), K452DRAFT_270288 (A0A6A6BEF7), K452DRAFT_219342 (A0A6A6BTR3)
